Pathway: Mannose type O-glycan biosynthesis - Camelus bactrianus (Bactrian camel)
KEGG pathway cbai00515
Organism: Camelus bactrianus (Bactrian camel) (Eukaryotes > Animals > Mammals > Artiodactyla)
The steps and any description are KEGG's general ones. This genome's genes are matched to them by orthology.
Class: Metabolism > Glycan biosynthesis and metabolism

[O-glycan biosynthesis, mannose type (core M3) (module M00872, complete in this genome)]
(1) Dolichyl phosphate D-mannose + [Protein]-L-serine => (Man)1 (Ser/Thr)1. Dolichyl phosphate D-mannose + [Protein]-L-serine <=> Dolichyl phosphate + G13027 (R07620, EC 2.4.1.109). Catalysed by dolichyl-phosphate-mannose-protein mannosyltransferase: POMT2 (105063401), POMT1 (105069707).
(2) (Man)1 (Ser/Thr)1 => (GlcNAc)1 (Man)1 (Ser/Thr)1. UDP-N-acetyl-D-glucosamine + G13027 <=> UDP + G13087 (R11407, EC 2.4.1.312). Catalysed by protein O-mannose beta-1,4-N-acetylglucosaminyltransferase: POMGNT2 (105061783).
(3) (GlcNAc)1 (Man)1 (Ser/Thr)1 => O-mannose core M3. G13087 + UDP-N-acetyl-D-galactosamine <=> O-mannose core M3 + UDP (R12292, EC 2.4.1.313). Catalysed by beta-1,3-N-acetylgalactosaminyltransferase 2: B3GALNT2 (105075110).
(4) O-mannose core M3 => Phospho-core M3. O-mannose core M3 + ATP <=> Phospho-core M3 + ADP (R12293, EC 2.7.1.183). Catalysed by glycoprotein-mannosyl O6-kinase: POMK (105071098).
(5) New starting compound: CTP + D-Ribitol 5-phosphate => CDP-ribitol. CTP + D-Ribitol 5-phosphate <=> Diphosphate + CDP-ribitol (R02921, EC 2.7.7.40). Catalysed by D-ribitol-5-phosphate cytidylyltransferase: CRPPA (105078608).
(6) CDP-ribitol + Phospho-core M3 => (GalNAc)1 (GlcNAc)1 (Man)1 (Rib-ol)1 (P)2 (Ser/Thr)1. Phospho-core M3 + CDP-ribitol <=> G13093 + CMP (R12294, EC 2.7.8.-). Catalysed by fukutin: FKTN (105068507).
(7) (GalNAc)1 (GlcNAc)1 (Man)1 (Rib-ol)1 (P)2 (Ser/Thr)1 => (GalNAc)1 (GlcNAc)1 (Man)1 (Rib-ol)2 (P)3 (Ser/Thr)1. G13093 + CDP-ribitol <=> G13094 + CMP (R12295, EC 2.7.8.-). Catalysed by fukutin-related protein: FKRP (105062729).
(8) (GalNAc)1 (GlcNAc)1 (Man)1 (Rib-ol)2 (P)3 (Ser/Thr)1 => (GalNAc)1 (GlcNAc)1 (Man)1 (Rib-ol)2 (Xyl)1 (P)3 (Ser/Thr)1. UDP-D-xylose + G13094 <=> UDP + G13095 (R12244, EC 2.4.2.61). Catalysed by alpha-dystroglycan beta1,4-xylosyltransferase: RXYLT1 (105081364).
(9) (GalNAc)1 (GlcNAc)1 (Man)1 (Rib-ol)2 (Xyl)1 (P)3 (Ser/Thr)1 => (GalNAc)1 (GlcA)1 (GlcNAc)1 (Man)1 (Rib-ol)2 (Xyl)1 (P)3 (Ser/Thr)1. G13095 + UDP-D-glucuronate <=> G13096 + UDP (R12296, EC 2.4.1.-). Catalysed by beta-1,4-glucuronyltransferase 1: B4GAT1 (105070298).
(10) (GalNAc)1 (GlcA)1 (GlcNAc)1 (Man)1 (Rib-ol)2 (Xyl)1 (P)3 (Ser/Thr)1 => (GalNAc)1 (GlcA)1 (GlcNAc)1 (Man)1 (Rib-ol)2 (Xyl)2 (P)3 (Ser/Thr)1. G13096 + UDP-D-xylose <=> G13097 + UDP (R12297, EC 2.4.2.-). Catalysed by glycosyltransferase-like protein LARGE: LARGE1 (105066830), LARGE2 (105076472).
(11) (GalNAc)1 (GlcA)1 (GlcNAc)1 (Man)1 (Rib-ol)2 (Xyl)2 (P)3 (Ser/Thr)1 => (GalNAc)1 (GlcA)2 (GlcNAc)1 (Man)1 (Rib-ol)2 (Xyl)2 (P)3 (Ser/Thr)1. G13097 + UDP-D-glucuronate <=> G13098 + UDP (R12298, EC 2.4.1.-). Catalysed by glycosyltransferase-like protein LARGE: LARGE1, LARGE2.

[Further reactions]
* (Man)1 (Ser/Thr)1 => (GlcNAc)1 (Man)1 (Ser/Thr)1. UDP-N-acetyl-D-glucosamine + G13027 <=> UDP + G13026 (R07619, EC 2.4.1.-). Catalysed by beta-1,2-N-acetylglucosaminyltransferase: POMGNT1 (105065696).
* (GlcNAc)1 (Man)1 (Ser/Thr)1 => (GlcNAc)2 (Man)1 (Ser/Thr)1. UDP-N-acetyl-D-glucosamine + G13026 <=> UDP + G13028 (R07621, EC 2.4.1.-). Catalysed by mannosyl alpha-1,6-glycoprotein beta-1,6-N-acetyl-glucosaminyltransferase, isozyme B: MGAT5B (105065611).

[Other genes on the map]
* B3GAT1 (105065389): galactosylgalactosylxylosylprotein 3-beta-glucuronosyltransferase 1 [K00735; EC 2.4.1.135]
* ST3GAL3 (105072709): CMP-N-acetylneuraminate-beta-1,4-galactoside alpha-2,3-sialyltransferase isoform X1 [K00781; EC 2.4.3.6]
* FUT9 (105063779): alpha-(1,3)-fucosyltransferase 9 [K03663; EC 2.4.1.152]
* FUT4 (105083493): galactoside alpha-1,3-fucosyltransferase 4 [K07632; EC 2.4.1.-]
* B4GALT1 (105078745): beta-1,4-galactosyltransferase 1 [K07966; EC 2.4.1.22, 2.4.1.90, 2.4.1.38, 2.4.1.-]
* B4GALT2 (105064116): beta-1,4-galactosyltransferase 2 [K07967; EC 2.4.1.22, 2.4.1.90, 2.4.1.38, 2.4.1.-]
* 105065926: LOW QUALITY PROTEIN: beta-1,4-galactosyltransferase 3-like [K07968; EC 2.4.1.90, 2.4.1.38, 2.4.1.-]
* B4GALT3 (105069546): beta-1,4-galactosyltransferase 3 [K07968; EC 2.4.1.90, 2.4.1.38, 2.4.1.-]
* CHST10 (105072207): carbohydrate 3-sulfotransferase 10 [K09674; EC 2.8.2.-]

[Modules complete in this genome]
* O-glycan biosynthesis, mannose type (core M3) (M00872)
